Organism: Aegilops tauschii
Source: MapMan bin assignment (PLAZA 5.0)

Auxiliary factor (2):
AET4Gv20265700, AET5Gv20371500

MCM8-9 auxiliary complex (1):
AET1Gv20690300

CDC45-recruitment factor (1):
AET5Gv20761800

Replicated checkpoint protein (2):
AET2Gv20863500, AET6Gv20249000

GINS fork maintenance complex (6):
AET1Gv20674500, AET1Gv20830400, AET1Gv20922700, AET3Gv20742100, AET3Gv20906700, AET7Gv20106700

MapMan bin: Cell cycle organisation > DNA replication > initiation
Identifier: 13.2.2
Parent bin: Cell cycle organisation > DNA replication
Child terms with annotated genes: Cell cycle organisation > DNA replication > initiation > auxiliary factor (CDC45) (2); Cell cycle organisation > DNA replication > initiation > MCM8-9 auxiliary complex (1); Cell cycle organisation > DNA replication > initiation > CDC45-recruitment factor (MCM10) (1); Cell cycle organisation > DNA replication > initiation > replicated DNA checkpoint protein (TopBP1) (2); Cell cycle organisation > DNA replication > initiation > GINS DNA replication fork maintenance complex (6)
